# Potri.004G056900 targets (part 3 of 3)

Organism: Populus trichocarpa
Source: PlantRegMap
Method: promoter scan with the factor's binding motif, no further support

Genes with the motif in their promoter, continued:
Potri.010G147300, Potri.005G044300, Potri.003G113900, Potri.007G093500, Potri.002G170200, Potri.001G305000, Potri.T155000, Potri.014G053300, Potri.009G070800, Potri.008G165400, Potri.012G080700, Potri.015G012200, Potri.005G117000, Potri.009G067300, Potri.002G086500, Potri.012G135300, Potri.001G114300, Potri.002G161100, Potri.011G109900, Potri.002G116900, Potri.018G086900, Potri.006G013500, Potri.019G039200, Potri.016G051900, Potri.003G199600,
Potri.012G058800, Potri.006G137000, Potri.002G084600, Potri.008G027900, Potri.014G045300, Potri.015G005500, Potri.010G153100, Potri.015G013500, Potri.008G212200, Potri.002G010400, Potri.014G175900, Potri.012G128400, Potri.002G222300, Potri.001G318900, Potri.019G006600, Potri.008G044200, Potri.019G011600, Potri.001G318100, Potri.001G163900, Potri.017G041100, Potri.013G057000, Potri.007G109000, Potri.004G217900, Potri.001G161300, Potri.017G110200,
Potri.005G010100, Potri.017G043600, Potri.011G164600, Potri.003G178800, Potri.010G005700, Potri.010G232800, Potri.015G017000, Potri.016G105800, Potri.T101400, Potri.007G011200, Potri.001G060200, Potri.018G131900, Potri.011G039700, Potri.018G090200, Potri.008G218200, Potri.003G217800, Potri.005G225400, Potri.001G459500, Potri.001G267100, Potri.019G059100, Potri.002G228700, Potri.016G014500, Potri.005G105600, Potri.001G081600, Potri.015G084700,
Potri.002G085700, Potri.004G067200, Potri.017G102900, Potri.001G258400, Potri.014G000100, Potri.009G084800, Potri.004G090500, Potri.019G074400, Potri.008G026900, Potri.004G164200, Potri.002G247800, Potri.010G010200, Potri.005G181600, Potri.002G043500, Potri.008G002200, Potri.004G074300, Potri.008G131600, Potri.001G447600, Potri.012G005900, Potri.006G177700, Potri.017G007600, Potri.005G163700, Potri.003G079000, Potri.006G139500, Potri.018G116500,
Potri.007G141300, Potri.014G021100, Potri.018G063700, Potri.017G103300, Potri.019G049200, Potri.014G101500, Potri.005G028000, Potri.003G026900, Potri.018G111500, Potri.006G221500, Potri.019G014000, Potri.008G128000, Potri.006G096700, Potri.004G010200, Potri.009G059900, Potri.003G055800, Potri.019G088500, Potri.003G036900, Potri.005G098800, Potri.003G122200, Potri.002G180000, Potri.007G001300, Potri.016G111400, Potri.010G233600, Potri.006G023400,
Potri.001G318600, Potri.007G089900, Potri.002G201200, Potri.014G076800, Potri.001G171400, Potri.011G149900, Potri.001G216200, Potri.009G029900, Potri.001G320800, Potri.003G061400, Potri.003G050900, Potri.017G139500, Potri.013G080000, Potri.002G203400, Potri.018G016800, Potri.008G073500, Potri.001G306400, Potri.010G178000, Potri.019G079000, Potri.T004200, Potri.003G171100, Potri.005G210700, Potri.T072200, Potri.001G019800, Potri.001G331800,
Potri.016G065100, Potri.013G109000, Potri.014G053800, Potri.006G060200, Potri.001G141600, Potri.001G071900, Potri.017G093600, Potri.003G034200, Potri.003G145300, Potri.001G153400, Potri.002G075500, Potri.005G250600, Potri.015G145000, Potri.001G351700, Potri.016G062000, Potri.013G000200, Potri.019G101700, Potri.001G079300, Potri.002G121700, Potri.006G004200, Potri.006G206600, Potri.T061400, Potri.002G085400, Potri.002G185900, Potri.017G023900,
Potri.008G201400, Potri.012G115800, Potri.014G015000, Potri.001G281400, Potri.001G472600, Potri.018G066700, Potri.008G128900, Potri.005G215700, Potri.011G088100, Potri.005G164600, Potri.003G099100, Potri.011G093900, Potri.009G162600, Potri.017G053300, Potri.T081800, Potri.017G033500, Potri.015G134200, Potri.002G137000, Potri.T165200, Potri.010G073100, Potri.001G113400, Potri.002G083900, Potri.005G217300, Potri.012G026100, Potri.012G013600,
Potri.005G043200, Potri.014G138900, Potri.009G139000, Potri.002G094600, Potri.012G091700, Potri.006G027300, Potri.013G097700, Potri.009G103000, Potri.T055300, Potri.010G114400, Potri.T063500, Potri.016G059500, Potri.008G118700, Potri.009G004800, Potri.002G193700, Potri.018G101300, Potri.012G086600, Potri.016G085700, Potri.T021000, Potri.016G048600, Potri.008G190900, Potri.016G115600, Potri.004G196500, Potri.010G179000, Potri.015G143900,
Potri.013G009000, Potri.002G208300, Potri.001G218200, Potri.013G155500, Potri.010G099400, Potri.011G004700, Potri.006G121200, Potri.001G168700, Potri.001G445400, Potri.013G134800, Potri.011G045800, Potri.014G018300, Potri.019G083900, Potri.009G136400, Potri.010G072600, Potri.014G142200, Potri.015G102300, Potri.014G010800, Potri.002G208100, Potri.015G134400, Potri.013G145700, Potri.008G151800, Potri.019G038100, Potri.008G185700, Potri.015G141400,
Potri.012G066700, Potri.014G120100, Potri.018G051400, Potri.011G126800, Potri.004G234700, Potri.012G119200, Potri.001G472000, Potri.016G116800, Potri.013G161700, Potri.011G018000, Potri.001G001300, Potri.005G097600, Potri.019G105600, Potri.015G043500, Potri.013G008200, Potri.008G190800, Potri.008G172900, Potri.017G113200, Potri.004G011800, Potri.013G105600, Potri.001G124100, Potri.013G111700, Potri.010G019500, Potri.016G129100, Potri.001G469600,
Potri.006G258300, Potri.001G419900, Potri.005G149000, Potri.008G223000, Potri.004G108600, Potri.017G071100, Potri.004G199500, Potri.012G085100, Potri.009G142300, Potri.013G088800, Potri.007G065700, Potri.004G063600, Potri.006G032500, Potri.002G029800, Potri.008G158800, Potri.010G101100, Potri.012G071100, Potri.001G116700, Potri.013G133800, Potri.018G080500, Potri.001G399500, Potri.017G155100, Potri.008G150100, Potri.T007300, Potri.001G015400,
Potri.001G038200, Potri.010G003700, Potri.001G047400, Potri.010G240800, Potri.012G113000, Potri.001G244100, Potri.018G140900, Potri.010G199700, Potri.010G041900, Potri.003G060100, Potri.T051400, Potri.019G127700, Potri.013G136200, Potri.010G099100, Potri.015G107900, Potri.001G090300, Potri.002G058400, Potri.005G034200, Potri.016G041300, Potri.011G051300, Potri.017G095900, Potri.017G154600, Potri.002G247700, Potri.013G052100, Potri.011G075500,
Potri.002G195200, Potri.003G204900, Potri.010G177900, Potri.001G415600, Potri.002G170100, Potri.001G359400, Potri.005G073900, Potri.T073800, Potri.015G044100, Potri.004G028000, Potri.001G455200, Potri.001G111900, Potri.T142900, Potri.004G027800, Potri.016G022600, Potri.017G133400, Potri.T111700, Potri.003G004000, Potri.001G185900, Potri.012G001400, Potri.010G206600, Potri.018G087700, Potri.015G110600, Potri.009G104100, Potri.010G159800,
Potri.006G236900, Potri.001G392200, Potri.008G191600, Potri.013G076100, Potri.001G199800, Potri.019G012000, Potri.001G380600, Potri.008G085600, Potri.016G091900, Potri.016G084100, Potri.015G146300, Potri.008G061700, Potri.019G127800, Potri.018G044200, Potri.003G045200, Potri.010G213700, Potri.013G082800, Potri.001G213800, Potri.017G123100, Potri.015G057800, Potri.T103600, Potri.009G045400, Potri.006G112200, Potri.001G423000, Potri.019G063900,
Potri.005G034300, Potri.010G112200, Potri.011G052800, Potri.017G147300, Potri.004G208800, Potri.005G054700, Potri.012G061500, Potri.006G035900, Potri.009G051000, Potri.003G055300, Potri.008G215500, Potri.014G072400, Potri.T065300, Potri.003G111700, Potri.004G189400, Potri.004G190200, Potri.018G129300, Potri.004G223000, Potri.018G090900, Potri.013G001300, Potri.014G079400, Potri.012G017000, Potri.006G059200, Potri.008G038800, Potri.001G386600,
Potri.006G115400, Potri.002G049700, Potri.015G074900, Potri.006G065800, Potri.012G120200, Potri.009G060500, Potri.017G031100, Potri.003G089900, Potri.001G408300, Potri.002G062900, Potri.015G087100, Potri.005G137400, Potri.004G095500, Potri.015G043700, Potri.002G007600, Potri.002G218200, Potri.006G190200, Potri.001G309100, Potri.011G124600, Potri.003G033300, Potri.001G166000, Potri.003G173000, Potri.010G065400, Potri.016G063200, Potri.002G083200,
Potri.006G112500, Potri.005G115500, Potri.010G089000, Potri.012G028100, Potri.004G122100, Potri.005G189900, Potri.005G034900, Potri.017G142600, Potri.003G017900, Potri.005G117300, Potri.017G023300, Potri.010G020500, Potri.003G015300, Potri.016G002500, Potri.001G390800, Potri.014G165600, Potri.012G076100, Potri.012G145100, Potri.001G388900, Potri.014G146300, Potri.018G150800, Potri.008G010500, Potri.004G046100, Potri.010G138700, Potri.005G160200,
Potri.014G070800, Potri.005G186000, Potri.012G136100, Potri.001G458100, Potri.006G191000, Potri.008G052900, Potri.007G118200, Potri.014G131700, Potri.001G440000, Potri.010G153300, Potri.008G068800, Potri.001G126200, Potri.014G002400, Potri.016G024600, Potri.008G061900, Potri.015G120300, Potri.003G028900, Potri.012G067500, Potri.011G012500, Potri.002G153900, Potri.001G169500, Potri.015G057700, Potri.006G073900, Potri.002G231600, Potri.008G173100,
Potri.011G054500, Potri.002G133100, Potri.008G219800, Potri.010G056000, Potri.017G125200, Potri.008G191900, Potri.008G058300, Potri.006G218900, Potri.008G194000, Potri.T038200, Potri.016G023100, Potri.012G047200, Potri.001G462400, Potri.006G166400, Potri.009G103200, Potri.013G048500, Potri.007G112400, Potri.018G129500, Potri.001G287100, Potri.010G240000, Potri.002G002500, Potri.013G007300, Potri.002G235400, Potri.011G162600, Potri.001G370700,
Potri.002G083400, Potri.009G064000, Potri.008G122000, Potri.005G058300, Potri.008G198700, Potri.009G093400, Potri.010G024400, Potri.001G209500, Potri.001G112200, Potri.016G048700, Potri.004G161300, Potri.015G146000, Potri.007G124600, Potri.008G001300, Potri.010G130500, Potri.005G021500, Potri.006G253700, Potri.015G009600, Potri.015G060600, Potri.011G020800, Potri.003G002800, Potri.001G075700, Potri.001G331400, Potri.002G114600, Potri.006G166900,
Potri.005G207700, Potri.003G019400, Potri.016G018400, Potri.007G085800, Potri.013G156600, Potri.015G080900, Potri.011G122400, Potri.004G083600, Potri.004G177600, Potri.004G007400, Potri.001G111500, Potri.006G003900, Potri.010G140300, Potri.005G132200, Potri.019G131400, Potri.006G063600, Potri.002G000100, Potri.009G091100, Potri.008G063500, Potri.002G076700, Potri.012G036900, Potri.001G021000, Potri.008G134800, Potri.001G218900, Potri.012G121800,
Potri.008G116000, Potri.018G035600, Potri.009G023000, Potri.011G160800, Potri.001G249200, Potri.004G025900, Potri.012G098300, Potri.001G101500, Potri.011G056700, Potri.008G104800, Potri.017G099600, Potri.008G096900, Potri.005G170500, Potri.012G112800, Potri.010G073700, Potri.007G050400, Potri.019G118900, Potri.016G141600, Potri.003G153900, Potri.012G057300, Potri.014G003100, Potri.015G110000, Potri.009G029400, Potri.006G231100, Potri.009G060900,
Potri.009G116500, Potri.017G036000, Potri.008G097000, Potri.017G027100, Potri.003G030800, Potri.T080900, Potri.010G189700, Potri.012G057600, Potri.001G105700, Potri.001G229000, Potri.012G064300, Potri.004G229100, Potri.017G064700, Potri.007G130000, Potri.005G247100, Potri.001G442000, Potri.005G115200, Potri.001G135200, Potri.004G114200, Potri.014G041600, Potri.003G098700, Potri.002G092900, Potri.007G001400, Potri.012G037900, Potri.006G188000,
Potri.008G003000, Potri.005G010600, Potri.009G126900, Potri.014G085000, Potri.007G050600, Potri.008G195000, Potri.001G461200, Potri.016G032900, Potri.002G212700, Potri.013G105700, Potri.016G108400, Potri.015G131000, Potri.006G004400, Potri.012G142600, Potri.013G019900, Potri.T146200, Potri.001G118800, Potri.004G227300, Potri.005G051200, Potri.003G131000, Potri.001G114500, Potri.006G176400, Potri.018G099100, Potri.019G067400, Potri.013G086500,
Potri.003G189300, Potri.002G227600, Potri.012G140300, Potri.005G062800, Potri.010G023500, Potri.001G359100, Potri.018G056400, Potri.019G008500, Potri.T043500, Potri.T031300, Potri.006G243300, Potri.012G058400, Potri.004G226700, Potri.008G129100, Potri.008G210400, Potri.017G012300, Potri.005G230800, Potri.008G083400, Potri.006G230900, Potri.010G110700, Potri.001G104800, Potri.T076900, Potri.002G181400, Potri.011G026600, Potri.013G084300,
Potri.017G010100, Potri.007G020000, Potri.006G067100, Potri.006G079900, Potri.008G007600, Potri.005G004200, Potri.009G100600, Potri.005G100200, Potri.001G109000, Potri.016G001900, Potri.002G122900, Potri.009G103900, Potri.017G093700, Potri.001G339300, Potri.001G179700, Potri.018G051900, Potri.010G111300, Potri.004G060300, Potri.013G157500, Potri.010G022500, Potri.009G034900, Potri.017G146900, Potri.009G135800, Potri.011G107700, Potri.002G214500,
Potri.001G124900, Potri.010G060500, Potri.019G001700, Potri.002G199500, Potri.013G133400, Potri.007G095000, Potri.003G119900, Potri.008G203200, Potri.001G468900, Potri.008G188300, Potri.001G294600, Potri.011G062300, Potri.003G077000, Potri.008G166100, Potri.018G131000, Potri.017G138000, Potri.001G028700, Potri.010G124700, Potri.001G033200, Potri.013G066500, Potri.009G006600, Potri.010G164100, Potri.002G249800, Potri.006G082500, Potri.008G132700,
Potri.003G160600, Potri.001G142000, Potri.005G015600, Potri.010G230500, Potri.004G050000, Potri.009G072600, Potri.001G313100, Potri.005G195300, Potri.005G175800, Potri.010G011800, Potri.008G165300, Potri.006G193500, Potri.009G145700, Potri.004G145500, Potri.018G143900, Potri.009G042800, Potri.006G187900, Potri.001G113600, Potri.001G134900, Potri.011G131700, Potri.014G050400, Potri.003G175900, Potri.003G015500, Potri.009G118300, Potri.002G010500,
Potri.016G078000, Potri.004G024700, Potri.002G110900, Potri.014G127100, Potri.002G219300, Potri.008G215600, Potri.001G356100, Potri.018G129600, Potri.017G010200, Potri.009G159700, Potri.006G071700, Potri.006G132800, Potri.001G451500, Potri.015G032200, Potri.006G224700, Potri.008G207700, Potri.010G160100, Potri.004G196300, Potri.009G062600, Potri.012G027200, Potri.005G202800, Potri.008G081400, Potri.018G099800, Potri.009G153500, Potri.011G164400,
Potri.006G050100, Potri.010G050200, Potri.002G140200, Potri.009G052900, Potri.001G016300, Potri.013G134400, Potri.015G053500, Potri.016G075700, Potri.006G120000, Potri.003G113100, Potri.015G015800, Potri.017G112000, Potri.010G183400, Potri.009G013800, Potri.001G212400, Potri.005G192800, Potri.008G162800, Potri.019G007200, Potri.018G079600, Potri.014G150700, Potri.017G040800, Potri.002G235900, Potri.007G109200, Potri.013G011800, Potri.006G085700,
Potri.T097900, Potri.T033800, Potri.015G122200, Potri.002G263100, Potri.T174400, Potri.009G090100, Potri.T147100, Potri.014G177100, Potri.014G122700, Potri.015G037800, Potri.008G088200, Potri.011G021600, Potri.T047000, Potri.019G091300, Potri.005G098300, Potri.001G470800, Potri.010G001500, Potri.016G060200, Potri.008G154100, Potri.001G420900, Potri.006G237700, Potri.002G104000, Potri.004G176900, Potri.006G199500, Potri.012G005500,
Potri.016G007500, Potri.002G002000, Potri.007G087100, Potri.015G119100, Potri.016G061900, Potri.015G101300, Potri.012G094700, Potri.002G115200, Potri.003G077100, Potri.T173700, Potri.009G050400, Potri.004G100000, Potri.006G017800, Potri.013G024400, Potri.019G054900, Potri.010G059700, Potri.015G082600, Potri.004G199900, Potri.017G026300, Potri.001G278500, Potri.014G007700, Potri.007G001500, Potri.012G103700, Potri.013G033900, Potri.002G178900,
Potri.011G067100, Potri.006G227800, Potri.012G042700, Potri.007G020600, Potri.014G173800, Potri.002G123500, Potri.010G111100, Potri.004G160400, Potri.004G203700, Potri.018G083700, Potri.005G257300, Potri.012G099100, Potri.019G105500, Potri.003G162200, Potri.016G009200, Potri.002G148400, Potri.007G090200, Potri.008G156100, Potri.014G011000, Potri.008G058800, Potri.018G056600, Potri.001G360200, Potri.005G103700, Potri.018G078900, Potri.007G143300,
Potri.001G367900, Potri.010G020800, Potri.008G076400, Potri.003G096300, Potri.001G381300, Potri.016G041100, Potri.010G238200, Potri.001G463700, Potri.006G230700, Potri.008G148400, Potri.004G180100, Potri.015G039900, Potri.017G071300, Potri.008G000600, Potri.005G138300, Potri.015G039500, Potri.004G027400, Potri.008G131100, Potri.013G158000, Potri.009G081200, Potri.002G217500, Potri.006G068600, Potri.013G061800, Potri.011G066000, Potri.T017200,
Potri.003G143100, Potri.017G142100, Potri.013G158900, Potri.007G092200, Potri.010G190100, Potri.001G082800, Potri.013G066000, Potri.017G114000, Potri.018G032800, Potri.011G019800, Potri.008G039000, Potri.002G057300, Potri.006G025700, Potri.011G168800, Potri.012G124800, Potri.013G018000, Potri.011G144400, Potri.016G116900, Potri.014G110800, Potri.011G052400, Potri.012G099800, Potri.004G056600, Potri.003G118000, Potri.003G197600, Potri.009G099100,
Potri.011G124400, Potri.012G112600, Potri.T003100, Potri.010G117200, Potri.006G083100, Potri.009G083100, Potri.003G065700, Potri.018G089200, Potri.015G087300, Potri.001G023400, Potri.001G441500, Potri.002G093000, Potri.010G204200, Potri.004G028200, Potri.005G004500, Potri.005G104600, Potri.007G071200, Potri.007G052500, Potri.014G147800, Potri.015G029600, Potri.006G029400, Potri.005G031700, Potri.008G164800, Potri.017G106400, Potri.011G098100,
Potri.019G065600, Potri.017G022800, Potri.008G164500, Potri.008G204200, Potri.003G069000, Potri.001G041000, Potri.002G082300, Potri.008G148300, Potri.006G121600, Potri.T009300, Potri.T121700, Potri.001G103800, Potri.001G123400, Potri.001G392600, Potri.001G435300, Potri.011G135000, Potri.008G174100, Potri.016G009300, Potri.008G130100, Potri.007G145000, Potri.019G128800, Potri.006G066000, Potri.001G044500, Potri.015G058300, Potri.007G088100,
Potri.001G162600, Potri.006G107900, Potri.012G018900, Potri.003G095500, Potri.003G053500, Potri.006G183400, Potri.008G054100, Potri.002G131600, Potri.017G078800, Potri.017G104000, Potri.003G067100, Potri.005G071200, Potri.007G009000, Potri.007G050700, Potri.006G006000, Potri.002G014600, Potri.001G340300, Potri.002G090600, Potri.011G156400, Potri.007G130200, Potri.T073400, Potri.010G006400, Potri.011G037100, Potri.001G472400, Potri.018G021000,
Potri.005G098100, Potri.006G121500, Potri.006G244000, Potri.001G133800, Potri.001G006200, Potri.010G179200, Potri.004G167900, Potri.001G367500, Potri.016G136900, Potri.001G404100, Potri.018G148800, Potri.016G061800, Potri.014G150000, Potri.003G209100, Potri.001G072800, Potri.018G072200, Potri.003G142000, Potri.009G130000, Potri.009G058700, Potri.009G052400, Potri.T001300, Potri.007G022400, Potri.018G038000, Potri.009G116000, Potri.008G044600,
Potri.009G030200, Potri.002G200700, Potri.001G030100, Potri.015G121900, Potri.014G101800, Potri.009G060300, Potri.001G057000, Potri.001G151500, Potri.015G072400, Potri.001G220600, Potri.019G044600, Potri.018G053600, Potri.007G009100, Potri.007G137400, Potri.018G139700, Potri.001G103100, Potri.001G286400, Potri.002G081100, Potri.008G103400, Potri.014G164700, Potri.010G188500, Potri.017G134500, Potri.012G044600, Potri.003G123300, Potri.018G027800,
Potri.003G172800, Potri.003G165700, Potri.013G130400, Potri.009G100700, Potri.019G106300, Potri.006G056400, Potri.013G076900, Potri.006G203200, Potri.005G126400, Potri.006G255100, Potri.008G097600, Potri.011G059800, Potri.005G203200, Potri.019G099300, Potri.T070800, Potri.009G061200, Potri.016G001700, Potri.005G197200, Potri.004G198400, Potri.010G157100, Potri.007G054900, Potri.001G002100, Potri.001G446700, Potri.019G084200, Potri.002G221200,
Potri.001G079400, Potri.007G100000, Potri.012G109500, Potri.006G015800, Potri.002G137100, Potri.013G132300, Potri.001G056100, Potri.016G090300, Potri.004G202200, Potri.002G215800, Potri.018G098600, Potri.008G034100, Potri.008G128800, Potri.019G037900, Potri.019G051800, Potri.014G197800, Potri.003G117100, Potri.005G074900, Potri.008G035700, Potri.018G087400, Potri.016G001200, Potri.001G254500, Potri.016G115000, Potri.001G135600, Potri.010G013900,
Potri.004G196100, Potri.004G051400, Potri.001G027900, Potri.012G028000, Potri.006G222100, Potri.010G154700, Potri.008G049500, Potri.004G035100, Potri.002G174700, Potri.007G056000, Potri.010G064500, Potri.T097300, Potri.005G064000, Potri.001G020300, Potri.007G031200, Potri.001G038900, Potri.007G110800, Potri.012G115200, Potri.015G011300, Potri.017G060000, Potri.006G039700, Potri.015G116900, Potri.001G333300, Potri.010G125200, Potri.010G244800,
Potri.006G201800, Potri.013G156700, Potri.015G122600, Potri.015G084900, Potri.006G166800, Potri.007G066800, Potri.T004700, Potri.008G051600, Potri.010G192000, Potri.006G270600, Potri.012G035400, Potri.001G290800, Potri.018G113400, Potri.010G061800, Potri.004G160700, Potri.001G381900, Potri.001G334000, Potri.001G433700, Potri.002G238000, Potri.011G034600, Potri.005G112100, Potri.002G141600, Potri.004G228200, Potri.003G178200, Potri.008G200500,
Potri.005G215200, Potri.015G043200, Potri.011G024500, Potri.001G305600, Potri.001G016900, Potri.003G085800, Potri.013G148500, Potri.005G181300, Potri.011G059900, Potri.005G163500, Potri.018G063600, Potri.006G051300, Potri.004G057100, Potri.017G083500, Potri.005G143000, Potri.006G181000, Potri.008G223200, Potri.004G106000, Potri.008G192100, Potri.001G459400, Potri.003G192100, Potri.010G035600, Potri.013G013800, Potri.007G085300, Potri.004G192300,
Potri.019G082800, Potri.004G123400, Potri.007G106400, Potri.005G086400, Potri.005G000700, Potri.009G006500, Potri.008G026200, Potri.015G079000, Potri.002G161000, Potri.006G186200, Potri.001G090400, Potri.002G067200, Potri.T059300, Potri.011G116700, Potri.018G027700, Potri.006G200100, Potri.016G080800, Potri.013G059000, Potri.007G051500, Potri.014G044200, Potri.009G045000, Potri.014G097800, Potri.011G029900, Potri.002G170900, Potri.014G175200,
Potri.019G069500, Potri.008G194900, Potri.011G067600, Potri.009G114600, Potri.001G358100, Potri.002G229800, Potri.011G007900, Potri.005G253500, Potri.005G180500, Potri.010G130800, Potri.014G178300, Potri.005G143300, Potri.006G050700, Potri.019G040700, Potri.001G468100, Potri.001G402400, Potri.006G186600, Potri.013G120800, Potri.017G076800, Potri.011G112800, Potri.008G121700, Potri.001G343600, Potri.009G032400, Potri.011G038200, Potri.017G028800,
Potri.005G088700, Potri.015G061200, Potri.007G026800, Potri.010G207700, Potri.013G054900, Potri.008G103500, Potri.016G012100, Potri.019G113600, Potri.010G164600, Potri.007G064200, Potri.010G107000, Potri.008G127700, Potri.008G026800, Potri.001G179000, Potri.009G071900, Potri.018G040300, Potri.008G124300, Potri.009G113800, Potri.002G197800, Potri.018G057200, Potri.014G150800, Potri.014G139600, Potri.002G181500, Potri.018G102800, Potri.005G246700,
Potri.001G233600, Potri.002G123300, Potri.014G138300, Potri.007G051000, Potri.006G148300, Potri.009G063100, Potri.015G078400, Potri.006G118000, Potri.002G001300, Potri.002G084000, Potri.001G431300, Potri.003G086300, Potri.016G119700, Potri.008G102400, Potri.016G099500, Potri.005G145300, Potri.011G057600, Potri.001G055000, Potri.014G123700, Potri.001G254400, Potri.001G241200, Potri.006G219900, Potri.008G039100, Potri.002G112400, Potri.005G027900,
Potri.010G136300, Potri.004G008500, Potri.014G136700, Potri.009G049100, Potri.006G054500, Potri.006G272800, Potri.005G093800, Potri.003G132100, Potri.008G096100, Potri.010G235300, Potri.T161800, Potri.001G427200, Potri.009G026000, Potri.009G151700, Potri.012G082200, Potri.005G071700, Potri.014G090900, Potri.010G010500, Potri.014G118200, Potri.017G023200, Potri.005G071600, Potri.014G068400, Potri.012G044700, Potri.002G143700, Potri.008G218800,
Potri.005G009000, Potri.016G022800, Potri.008G211100, Potri.013G008300, Potri.005G241000, Potri.007G145700, Potri.001G077300, Potri.002G143600, Potri.004G022300, Potri.003G182300, Potri.002G231500, Potri.004G216300, Potri.001G306100, Potri.008G053000, Potri.015G121300, Potri.006G009600, Potri.014G134400, Potri.012G071000, Potri.018G132900, Potri.004G210600
